AGORA2 Citrobacter sp 30 2: Folate metabolism
Organism: Citrobacter sp 30 2
28 reactions and 21 genes.

- chorismate + L-glutamine -> 4-amino-4-deoxychorismate + L-glutamate in the cytosol. 4-amino-4-deoxychorismate synthase (EC 2.6.1.85), encoded by 469595.3.238_22.peg or 469595.3.3590_21.peg.
- 4-amino-4-deoxychorismate -> 4-Aminobenzoate + H+ + Pyruvate in the cytosol. 4-aminobenzoate synthase (EC 4.1.3.38), encoded by 469595.3.1701.peg.
- 2-Amino-4-hydroxy-6-hydroxymethyl-7,8-dihydropteridine + 4-Aminobenzoate -> Dihydropteroate + H2O in the cytosol. dihydropteroate synthase (EC 2.5.1.15), encoded by 469595.3.peg.2980.
- ATP + Dihydropteroate + L-glutamate -> ADP + 7,8-Dihydrofolate + H+ + phosphate in the cytosol. dihydrofolate synthase (EC 6.3.2.12), encoded by 469595.3.742_11_19.peg.
- 7,8-Dihydrofolate + NADP+ <-> Folate + NADPH in the cytosol. dihydrofolate reductase (EC 1.5.1.3), encoded by 469595.3.peg.2101 or 469595.3.peg.3358.
- 7,8-Dihydrofolate + H+ + NADPH <-> NADP+ + 5,6,7,8-Tetrahydrofolate in the cytosol. Dihydrofolate Reductase (EC 1.5.1.3), encoded by 469595.3.3358_12.peg.
- ATP + 4 L-glutamate + 5,6,7,8-Tetrahydrofolate -> pentaglutamyl folate (THF) + ADP + 3 H2O + H+ + phosphate in the cytosol. Folylpolyglutamate Synthetase (EC 6.3.2.17), encoded by 469595.3.peg.742.
- ATP + L-glutamate + 5,6,7,8-Tetrahydrofolate -> ADP + H+ + phosphate + Tetrahydrofolyl-[Glu](2) in the cytosol. TetrahydrofolateL-glutamate gamma-ligase (ADP-forming) (EC 6.3.2.17), encoded by 469595.3.742_11_19.peg.
- 4-Aminobenzoate + 6-hydroxymethyl-dihydropterin pyrophosphate -> Dihydropteroate + Diphosphate in the cytosol. dihydropteroate synthase (EC 2.5.1.15), encoded by 469595.3.peg.2980.
- 2-Amino-4-hydroxy-6-hydroxymethyl-7,8-dihydropteridine diphosphate + 4-Aminobenzoate -> Dihydropteroate + Diphosphate in the cytosol. dihydropteroate synthase (EC 2.5.1.15), encoded by 469595.3.2980.peg.
- 10-Formyltetrahydrofolate + ATP + 4 L-glutamate -> 10-formyltetrahydrofolate-[Glu](5) + ADP + 3 H2O + H+ + phosphate in the cytosol. Folylpolyglutamate Synthetase (10Fthf) (EC 6.3.2.17), encoded by 469595.3.peg.742.
- 7,8-dihydroneopterin 3-triphosphate(4-) + 3 H2O -> Dihydroneopterin + 2 H+ + 3 phosphate in the cytosol. alkaline phosphatase (Dihydroneopterin) (EC 3.1.3.1), encoded by 469595.3.peg.1024.
- Dihydroneopterin -> 2-Amino-4-hydroxy-6-hydroxymethyl-7,8-dihydropteridine + glycolaldehyde in the cytosol. dihydroneopterin aldolase (EC 4.1.2.25), encoded by 469595.3.2861_7.peg.
- 2-Amino-4-hydroxy-6-hydroxymethyl-7,8-dihydropteridine + ATP -> 2-Amino-4-hydroxy-6-hydroxymethyl-7,8-dihydropteridine diphosphate + AMP + H+ in the cytosol. 2-amino-4-hydroxy-6-hydroxymethyldihydropteridine diphosphokinase (EC 2.7.6.3), encoded by 469595.3.3457.peg.
- Dihydroneopterin -> 6-hydroxymethyl dihydropterin + glycolaldehyde in the cytosol. dihydroneopterin aldolase (EC 4.1.2.25), encoded by 469595.3.peg.2861.
- 6-hydroxymethyl dihydropterin + ATP -> 6-hydroxymethyl-dihydropterin pyrophosphate + AMP + H+ in the cytosol. 6-hydroxymethyl-dihydropterin pyrophosphokinase (EC 2.7.6.3), encoded by 469595.3.peg.3457.
- meso-2,6-Diaminoheptanedioate + H2O + NADP+ <-> H+ + L-2-Amino-6-oxopimelate + NADPH + Ammonium in the cytosol. Meso-diaminopimelate D-dehydrogenase (EC 1.4.1.16), encoded by 469595.3.2680.peg.
- 7,8-dihydroneopterin 3-triphosphate(4-) + H2O -> Dihydroneopterin monophosphate + H+ + Diphosphate in the cytosol. Dihydroneopterin triphosphate pyrophosphatase (EC 3.6.1.-), no gene assigned.
- Dihydroneopterin monophosphate + H2O -> Dihydroneopterin + phosphate in the cytosol. Dihydroneopterin monophosphate dephosphorylase (EC 3.6.1.-), no gene assigned.
- 5-formyltetrahydrofolate(2-) + ATP -> ADP + 5,10-Methenyltetrahydrofolate + phosphate in the cytosol. 5-Formethyltetrahydrofolate Cyclo-Ligase (EC 6.3.3.2), encoded by 469595.3.peg.2735.
- H2O + 5,10-Methenyltetrahydrofolate <-> 10-Formyltetrahydrofolate + H+ in the cytosol. Methenyltetrahydrofolate Cyclohydrolase (EC 3.5.4.9), encoded by 469595.3.peg.1173.
- 10-Formyltetrahydrofolate + H2O -> Formate + H+ + 5,6,7,8-Tetrahydrofolate in the cytosol. formyltetrahydrofolate deformylase (EC 3.5.1.10), encoded by 469595.3.peg.142.
- 5,10-Methylenetetrahydrofolate + NADP+ <-> 5,10-Methenyltetrahydrofolate + NADPH in the cytosol. Methylenetetrahydrofolate Dehydrogenase (NADP) (EC 1.5.1.5), encoded by 469595.3.peg.1173.
- 5-Methyltetrahydrofolate + NADP+ <-> 2 H+ + 5,10-Methylenetetrahydrofolate + NADPH in the cytosol. methylenetetrahydrofolate reductase NADPH2 (EC 1.5.1.20), encoded by 469595.3.peg.4577.
- GTP + H2O -> Formamidopyrimidine nucleoside triphosphate in the cytosol. GTP 7, 8-8, 9-Dihydrolase (EC 3.5.4.16), encoded by 469595.3.peg.597.
- Formamidopyrimidine nucleoside triphosphate + H2O -> 2,5-Diaminopyrimidine nucleoside triphosphate + Formate + H+ in the cytosol. Formamidopyrimidine Nucleoside Triphosphate 7, 8-8, 9-Dihydrolase (EC 3.5.4.16), encoded by 469595.3.peg.597.
- 2,5-Diaminopyrimidine nucleoside triphosphate -> 2,5-Diamino-6-(5-triphosphoryl-3,4-trihydroxy-2-oxopentyl)- amino-4-oxopyrimidine in the cytosol. GTP 7, 8-8, 9-Dihydrolase (EC 3.5.4.16), encoded by 469595.3.peg.597.
- 7,8-dihydroneopterin 3-triphosphate(4-) + H2O -> 2,5-Diamino-6-(5-triphosphoryl-3,4-trihydroxy-2-oxopentyl)- amino-4-oxopyrimidine in the cytosol. 2-Amino-4-Hydroxy-6- (Erythro-1, 2, 3-Trihydroxypropyl) Dihydropteridine Triphosphate 7, 8-8, 9-Dihydrolase (EC 3.5.4.16), encoded by 469595.3.peg.597.

Genes: 469595.3.1701.peg, 469595.3.238_22.peg, 469595.3.3590_21.peg, 469595.3.peg.1024, 469595.3.2680.peg, 469595.3.peg.2101, 469595.3.peg.3358, 469595.3.3358_12.peg, 469595.3.742_11_19.peg, 469595.3.2861_7.peg, 469595.3.peg.2861, 469595.3.peg.2980, 469595.3.2980.peg, 469595.3.peg.742, 469595.3.peg.2735, 469595.3.peg.142, 469595.3.3457.peg, 469595.3.peg.3457, 469595.3.peg.4577, 469595.3.peg.1173, 469595.3.peg.597